Sphingolipid metabolism in Eufriesea mexicana

Class: Lipid metabolism. Proteins placed by automatic annotation (unreviewed entries).

Other members. Genes: WN48_09046 (A0A310SNB6)
